Organism: Chlamydomonas reinhardtii
Source: MapMan bin assignment (MapMan 3, JGI v5.5)

Branched chain group (1):
- CHLRE_07g325400v5 (uncharacterized protein)

MapMan bin: secondary metabolism > sulfur-containing > glucosinolates > synthesis > aliphatic > methylthioalkylmalate dehydrogenase (MAM-DH);amino acid metabolism > synthesis
Parent bin: secondary metabolism > sulfur-containing > glucosinolates > synthesis > aliphatic > methylthioalkylmalate dehydrogenase (MAM-DH);amino acid metabolism
Child terms with annotated genes: secondary metabolism > sulfur-containing > glucosinolates > synthesis > aliphatic > methylthioalkylmalate dehydrogenase (MAM-DH);amino acid metabolism > synthesis > branched chain group (1)
